A KEGG organism pathway
Organism: Salvelinus sp. IW2-2015 (Arctic char) (Eukaryotes > Animals > Fishes > other Teleostei)
The steps and any description are KEGG's general ones. This genome's genes are matched to them by orthology.

## Interactions and regulation (reference wiring, genes placed by orthology)
* The complex of igf1r/111952526 [IGF1R] + 111950763 [INS]/111967220 [INS]/111981304 [INS] activates irs1 group (irs1, irs4b, 111950155 [IRS1], 111953930 [IRS1], si:ch73-335l21.1, 111980351 [IRS1], 111953604 [IRS2], 111959252 [IRS2], 111964378 [IRS2], 111971054 [IRS2], 111979234 [IRS2], 112072034 [IRS2]).
* The complex of igf1r/111952526 [IGF1R] + 111950763 [INS]/111967220 [INS]/111981304 [INS] indirectly activates kras group (kras, rras2, 111952380 [HRAS], 111962576 [HRAS], 111952297 [KRAS], zgc:55558, 111953290 [MRAS], 111974115 [RRAS2]).
* irs1 group activates pik3cd group (pik3cd, pik3ca, pik3r1, pik3r3b, 111949408 [PIK3CA_B_D], 111956562 [PIK3CA_B_D], 111960775 [PIK3CA_B_D], 111952984 [PIK3R1_2_3], 111956658 [PIK3R1_2_3], 111974525 [PIK3R1_2_3], 111976090 [PIK3R1_2_3], 111979394 [PIK3R1_2_3], 111979489 [PIK3R1_2_3]).
* pik3cd group activates Phosphatidylinositol-3,4,5-trisphosphate by phosphorylation.
* Phosphatidylinositol-3,4,5-trisphosphate activates pdpk1a group (pdpk1a, 111976661 [PDPK1], 111977529 [PDPK1], 112067753 [PDPK1]).
* pdpk1a group activates akt3a group (akt3a, akt2, 111950092 [AKT], 111954329 [AKT], 111958430 [AKT], 111963228 [AKT], 111964418 [AKT], 111968784 [AKT], 111972741 [AKT], 111982431 [AKT], 112068897 [AKT]) by phosphorylation.
* akt3a group inhibits tsc1a/111961557 [TSC1]/111964075 [TSC1] by phosphorylation.
* tsc1a/111961557 [TSC1]/111964075 [TSC1] inhibits 111953960 [RHEB] group (111953960 [RHEB], 111966742 [RHEB], 111970088 [RHEB], 111972164 [RHEB], 112068573 [RHEB]).
* 111953960 [RHEB] group activates the complex of rptor/112080951 [RAPTOR] + 111969876 [DEPTOR] + 112068245 [MTOR] + 112073326 [AKT1S1]/112077631 [AKT1S1] + mlst8.
* The complex of rptor/112080951 [RAPTOR] + 111969876 [DEPTOR] + 112068245 [MTOR] + 112073326 [AKT1S1]/112077631 [AKT1S1] + mlst8 activates igbp1/111950627 [IGBP1] and 111949774 [RPS6KB] group (111949774 [RPS6KB], 111951073 [RPS6KB], 111958210 [RPS6KB], 111958360 [RPS6KB], 111980213 [RPS6KB], 112071022 [RPS6KB]).
* The complex of rptor/112080951 [RAPTOR] + 111969876 [DEPTOR] + 112068245 [MTOR] + 112073326 [AKT1S1]/112077631 [AKT1S1] + mlst8 inhibits ulk1a group (ulk1a, ulk1b, 111964508 [ULK1], 111960706 [ULK2], 111982639 [ULK2]) and atg13/111969225 [ATG13] by phosphorylation.
* 111949774 [RPS6KB] group indirectly inhibits irs1 group.
* igbp1/111950627 [IGBP1] activates ppp2cb group (ppp2cb, 111963815 [PPP2C], 111965999 [PPP2C], 111974279 [PPP2C], 111981188 [PPP2C], 112069371 [PPP2C], 112069675 [PPP2C]).
* ppp2cb group inhibits ulk1a group by dephosphorylation.
* ulk1a group activates rb1cc1/111956524 [RB1CC1], atg13/111969225 [ATG13], becn1 and 112078826 [SMCR8] by phosphorylation.
* ulk1a group binds 111980786 [ATG101].
* atg13/111969225 [ATG13] binds rb1cc1/111956524 [RB1CC1] and 111980786 [ATG101].
* rb1cc1/111956524 [RB1CC1] activates atg16l1.
* becn1 activates nrbf2b and pik3c3/112073198 [PIK3C3].
* nrbf2b activates pik3c3/112073198 [PIK3C3].
* pik3c3/112073198 [PIK3C3] activates 1-Phosphatidyl-D-myo-inositol by phosphorylation.
* kras group indirectly activates pdpk1a group.
* kras group activates raf1a/111976869 [RAF1].
* raf1a/111976869 [RAF1] activates map2k2b group (map2k2b, 111972098 [MAP2K2], 111975763 [MAP2K2], 111978999 [MAP2K2]) by phosphorylation.
* map2k2b group activates mapk3/111971459 [ERK] by phosphorylation.
* mapk3/111971459 [ERK] activates tsc1a/111961557 [TSC1]/111964075 [TSC1] by phosphorylation.
* ptenb group (ptenb, 111951781 [PTEN], 111967778 [PTEN], 111978075 [PTEN]) inhibits Phosphatidylinositol-3,4,5-trisphosphate by dephosphorylation.
* 111969876 [DEPTOR] inhibits 112068245 [MTOR].
* The complex of wdr41 + 112078826 [SMCR8] activates rab39bb.
* rab39bb binds GDP.
* rab39bb binds GTP.
* hif1al2 group (hif1al2, hif1ab, 111949752 [HIF1A], 111963342 [HIF1A], 111982824 [HIF1A]) indirectly activates ddit4/111951601 [DDIT4].
* ddit4/111951601 [DDIT4] activates tsc1a/111961557 [TSC1]/111964075 [TSC1].
* prkcda group (prkcda, 111968570 [PRKCD], 111969929 [PRKCD], 111970102 [PRKCD]) activates mapk10 group (mapk10, 111951896 [JNK], 111961224 [JNK], 111964417 [JNK], 111965385 [JNK], 111967720 [JNK], 111978139 [JNK], 111978569 [JNK]).
* mapk10 group inhibits the complex of bcl2b/111953485 [BCL2]/111972792 [BCL2] + 111966425 [BCL2L1] group (111966425 [BCL2L1], 111969046 [BCL2L1], 111969874 [BCL2L1], 111977217 [BCL2L1]) by phosphorylation.
* The complex of bcl2b/111953485 [BCL2]/111972792 [BCL2] + 111966425 [BCL2L1] group inhibits becn1.
* The complex of rraga + rragca group (rragca, rragd, 111955329 [RRAGC_D], 111959140 [RRAGC_D]) activates the complex of rptor/112080951 [RAPTOR] + 111969876 [DEPTOR] + 112068245 [MTOR] + 112073326 [AKT1S1]/112077631 [AKT1S1] + mlst8.
* mlst8 binds 112068245 [MTOR].
* 111952830 [STK11] group (111952830 [STK11], 111956885 [STK11], 111975623 [STK11], 111979148 [STK11]) activates prkaa2 group (prkaa2, 111961799 [PRKAA], 111963854 [PRKAA], 111976168 [PRKAA]) by phosphorylation.
* prkaa2 group activates tsc1a/111961557 [TSC1]/111964075 [TSC1] by phosphorylation.
* prkaa2 group inhibits rptor/112080951 [RAPTOR] by phosphorylation.
* rptor/112080951 [RAPTOR] binds 112068245 [MTOR].
* camkk2/111963963 [CAMKK2] activates prkaa2 group by phosphorylation.
* 111954252 [MAP3K7] group (111954252 [MAP3K7], 111963129 [MAP3K7], 111968864 [MAP3K7], 111972810 [MAP3K7]) activates prkaa2 group by phosphorylation.
* prkacba group (prkacba, 111979502 [PKA], 112071492 [PKA], 112077218 [PKA], 112079295 [PKA]) inhibits prkaa2 group, ulk1a group, atg13/111969225 [ATG13] and gabarapa group (gabarapa, gabarapl2, map1lc3b, map1lc3cl, 111954890 [GABARAP], 111958903 [GABARAP], 111960323 [GABARAP], 112075337 [GABARAP]) by phosphorylation.
* prkacba group activates 112073326 [AKT1S1]/112077631 [AKT1S1] by phosphorylation.
* 112073326 [AKT1S1]/112077631 [AKT1S1] inhibits 112068245 [MTOR] and rptor/112080951 [RAPTOR].
* itpr1 group (itpr1, 111969325 [ITPR1], 111969857 [ITPR1], 111970151 [ITPR1]) inhibits becn1.
* traf6 activates ulk1a group by ubiquitination.
* 111969264 [TP53INP2] activates gabarapa group.
* 111972993 [SH3GLB1] activates 111950699 [UVRAG].
* 111950699 [UVRAG] activates rubcn/112069804 [RUBCN] and becn1.
* rubcn/112069804 [RUBCN] indirectly inhibits pik3c3/112073198 [PIK3C3].
* dapk3 group (dapk3, dapk1, dapk2b, 111950279 [DAPK], 111955009 [DAPK], 111955937 [DAPK], 111956725 [DAPK], 111965031 [DAPK]) activates becn1 by phosphorylation.
* badb/111950212 [BAD]/111964172 [BAD] inhibits the complex of bcl2b/111953485 [BCL2]/111972792 [BCL2] + 111966425 [BCL2L1] group.
* hmgb1a/111949578 [HMGB1]/112078642 [HMGB1] activates becn1.
* 111957547 [MTMR3_4] group (111957547 [MTMR3_4], 111975036 [MTMR3_4], 111981628 [MTMR3_4], 112072226 [MTMR3_4]) inhibits 1-Phosphatidyl-1D-myo-inositol 3-phosphate by dephosphorylation.
* 1-Phosphatidyl-1D-myo-inositol 3-phosphate activates wdr45b/111960878 [WDR45] and zfyve1/111949893 [ZFYVE1]/111949898 [ZFYVE1].
* wdr45b/111960878 [WDR45] activates atg16l1.
* 111962102 [MTMR14]/111970754 [MTMR14] inhibits 1-Phosphatidyl-1D-myo-inositol 3-phosphate by dephosphorylation.
* atg7 activates atg12 and gabarapa group.
* atg10 activates atg12.
* atg16l1 binds atg12.
* The complex of atg12 + atg16l1 activates atg3.
* The complex of atg12 + atg16l1 indirectly activates gabarapa group.
* atg3 activates gabarapa group.
* prkcq/111951275 [PRKCQ] indirectly activates gabarapa group.
* atg4c group (atg4c, atg4b, 111951141 [ATG4], 111964379 [ATG4], 111981136 [ATG4], 112069615 [ATG4], 112070390 [ATG4], 112077676 [ATG4]) activates gabarapa group.
* cflar inhibits atg3.
* Phosphatidylethanolamine binds gabarapa group.
* gabarapa group binds tax1bp1a/112074081 [WDFY3].
* tax1bp1a/112074081 [WDFY3] binds ubc group (ubc, 111952394 [RP-L40e], 111956783 [RP-L40e], 111976039 [RP-L40e], 111979405 [RP-L40e], 111951632 [RP-S27Ae], 111978248 [RP-S27Ae]).
* stx17 binds snap29.
* gabarapa group binds epg5, vps11 group (vps11, vps33a, 112073502 [VPS18], 111974751 [VPS33A]), birc6/111977543 [BIRC6] and 111959358 [GORASP].
* epg5 binds 111957488 [RAB7A] group (111957488 [RAB7A], 111961782 [RAB7A], 111963888 [RAB7A], 111966581 [RAB7A], 111969921 [RAB7A], 111970110 [RAB7A], 112071683 [RAB7A]).
* 111959358 [GORASP] binds lamp1b group (lamp1b, lamp2, 111965866 [LAMP1_2], 111980000 [LAMP1_2], 112078666 [LAMP1_2]).
* vps11 group binds 111957488 [RAB7A] group.

## Genes
* pik3c3 (111953006): phosphatidylinositol 3-kinase catalytic subunit type 3 isoform X1 [K00914; EC 2.7.1.137]
* 112073198: LOW QUALITY PROTEIN: phosphatidylinositol 3-kinase catalytic subunit type 3-like [K00914; EC 2.7.1.137]
* 111949408: LOW QUALITY PROTEIN: phosphatidylinositol 4,5-bisphosphate 3-kinase catalytic subunit beta isoform-like [K00922; EC 2.7.1.153]
* 111956562: phosphatidylinositol 4,5-bisphosphate 3-kinase catalytic subunit alpha isoform [K00922; EC 2.7.1.153]
* 111960775: LOW QUALITY PROTEIN: phosphatidylinositol 4,5-bisphosphate 3-kinase catalytic subunit beta isoform-like [K00922; EC 2.7.1.153]
* pik3cd (111966495): phosphatidylinositol 4,5-bisphosphate 3-kinase catalytic subunit delta isoform isoform X1 [K00922; EC 2.7.1.153]
* pik3ca (111975375): phosphatidylinositol 4,5-bisphosphate 3-kinase catalytic subunit alpha isoform [K00922; EC 2.7.1.153]
* 111951781: phosphatidylinositol 3,4,5-trisphosphate 3-phosphatase and dual-specificity protein phosphatase PTEN isoform X1 [K01110; EC 3.1.3.16, 3.1.3.48, 3.1.3.67]
* 111967778: phosphatidylinositol 3,4,5-trisphosphate 3-phosphatase and dual-specificity protein phosphatase PTEN isoform X1 [K01110; EC 3.1.3.16, 3.1.3.48, 3.1.3.67]
* 111978075: phosphatidylinositol 3,4,5-trisphosphate 3-phosphatase and dual-specificity protein phosphatase PTEN isoform X1 [K01110; EC 3.1.3.16, 3.1.3.48, 3.1.3.67]
* ptenb (111978672): LOW QUALITY PROTEIN: phosphatidylinositol 3,4,5-trisphosphate 3-phosphatase and dual-specificity protein phosphatase PTEN isoform X1 [K01110; EC 3.1.3.16, 3.1.3.48, 3.1.3.67]
* ctsba (111963581): cathepsin B [K01363; EC 3.4.22.1]
* 111968422: cathepsin B [K01363; EC 3.4.22.1]
* ctsbb (111972682): cathepsin B [K01363; EC 3.4.22.1]
* 111961310: cathepsin L1-like [K01365; EC 3.4.22.15]
* 111961312: cathepsin L1-like [K01365; EC 3.4.22.15]
* cts12 (111972355): cathepsin L1 [K01365; EC 3.4.22.15]
* ctsla (111981046): cathepsin L1 [K01365; EC 3.4.22.15]
* ctsl.1 (112068079): cathepsin L1-like [K01365; EC 3.4.22.15]
* 112068870: cathepsin L1-like [K01365; EC 3.4.22.15]
* 112068871: cathepsin L1-like [K01365; EC 3.4.22.15]
* 112076178: cathepsin L1-like [K01365; EC 3.4.22.15]
* 111971994: cathepsin D [K01379; EC 3.4.23.5]
* 111980404: cathepsin D [K01379; EC 3.4.23.5]
* napsa (111981447): cathepsin D [K01379; EC 3.4.23.5]
* 112079540: cathepsin D-like [K01379; EC 3.4.23.5]
* 111950212: Bcl-2-antagonist of cell death [K02158]
* 111964172: Bcl-2-antagonist of cell death [K02158]
* badb (112076205): Bcl-2-antagonist of cell death [K02158]
* 111953485: apoptosis regulator Bcl-2 [K02161]
* 111972792: apoptosis regulator Bcl-2-like [K02161]
* bcl2b (111979635): apoptosis regulator Bcl-2-like isoform X1 [K02161]
* 111952984: phosphoinositide-3-kinase regulatory subunit alpha/beta/delta [K02649]
* 111956658: phosphoinositide-3-kinase regulatory subunit alpha/beta/delta [K02649]
* pik3r1 (111961727): phosphatidylinositol 3-kinase regulatory subunit alpha isoform X1 [K02649]
* pik3r3b (111971393): phosphatidylinositol 3-kinase regulatory subunit gamma [K02649]
* 111974525: phosphoinositide-3-kinase regulatory subunit alpha/beta/delta [K02649]
* 111976090: phosphoinositide-3-kinase regulatory subunit alpha/beta/delta [K02649]
* 111979394: phosphoinositide-3-kinase regulatory subunit alpha/beta/delta [K02649]
* 111979489: phosphoinositide-3-kinase regulatory subunit alpha/beta/delta [K02649]
* 111952380: GTPase HRas [K02833]
* 111962576: GTPase HRas [K02833]
* 111952394: ubiquitin-60S ribosomal protein L40 [K02927]
* 111956783: ubiquitin-60S ribosomal protein L40 [K02927]
* 111976039: ubiquitin-60S ribosomal protein L40 [K02927]
* 111979405: ubiquitin-60S ribosomal protein L40 [K02927]
* 111951632: ubiquitin-40S ribosomal protein S27a [K02977]
* 111978248: ubiquitin-40S ribosomal protein S27a [K02977]
* traf6 (112077783): LOW QUALITY PROTEIN: TNF receptor-associated factor 6 [K03175; EC 2.3.2.27]
* prkacba (111975986): cAMP-dependent protein kinase catalytic subunit beta isoform X1 [K04345; EC 2.7.11.11]
* 111979502: cAMP-dependent protein kinase catalytic subunit beta isoform X1 [K04345; EC 2.7.11.11]
* 112071492: cAMP-dependent protein kinase catalytic subunit alpha-like [K04345; EC 2.7.11.11]
* 112077218: cAMP-dependent protein kinase catalytic subunit alpha [K04345; EC 2.7.11.11]
* 112079295: cAMP-dependent protein kinase catalytic subunit alpha-like [K04345; EC 2.7.11.11]
* raf1a (111966206): RAF proto-oncogene serine/threonine-protein kinase isoform X1 [K04366; EC 2.7.11.1]
* 111976869: RAF proto-oncogene serine/threonine-protein kinase [K04366; EC 2.7.11.1]
* map2k2b (111956577): dual specificity mitogen-activated protein kinase kinase 2 [K04369; EC 2.7.12.2]
* 111972098: dual specificity mitogen-activated protein kinase kinase 2 [K04369; EC 2.7.12.2]
* 111975763: dual specificity mitogen-activated protein kinase kinase 2 [K04369; EC 2.7.12.2]
* 111978999: dual specificity mitogen-activated protein kinase kinase 2-like [K04369; EC 2.7.12.2]
* 111971459: LOW QUALITY PROTEIN: mitogen-activated protein kinase 1-like [K04371; EC 2.7.11.24]
* mapk3 (111982013): mitogen-activated protein kinase 1 [K04371; EC 2.7.11.24]
* ppp2cb (111961930): serine/threonine-protein phosphatase 2A catalytic subunit beta isoform [K04382; EC 3.1.3.16]
* 111963815: serine/threonine-protein phosphatase 2A catalytic subunit beta isoform [K04382; EC 3.1.3.16]
* 111965999: serine/threonine-protein phosphatase 2A catalytic subunit alpha isoform [K04382; EC 3.1.3.16]
* 111974279: serine/threonine-protein phosphatase 2A catalytic subunit beta isoform [K04382; EC 3.1.3.16]
* 111981188: serine/threonine-protein phosphatase 2A catalytic subunit alpha isoform [K04382; EC 3.1.3.16]
* 112069371: serine/threonine-protein phosphatase 2A catalytic subunit alpha isoform-like [K04382; EC 3.1.3.16]
* 112069675: serine/threonine-protein phosphatase 2A catalytic subunit alpha isoform-like isoform X1 [K04382; EC 3.1.3.16]
* 111954252: mitogen-activated protein kinase kinase kinase 7 isoform X1 [K04427; EC 2.7.11.25]
* 111963129: mitogen-activated protein kinase kinase kinase 7 [K04427; EC 2.7.11.25]
* 111968864: mitogen-activated protein kinase kinase kinase 7 [K04427; EC 2.7.11.25]
* 111972810: mitogen-activated protein kinase kinase kinase 7 isoform X1 [K04427; EC 2.7.11.25]
* 111951896: mitogen-activated protein kinase 8 isoform X1 [K04440; EC 2.7.11.24]
* 111961224: mitogen-activated protein kinase 10-like isoform X1 [K04440; EC 2.7.11.24]
* 111964417: mitogen-activated protein kinase 9 [K04440; EC 2.7.11.24]
* 111965385: mitogen-activated protein kinase 9 isoform X1 [K04440; EC 2.7.11.24]
* 111967720: mitogen-activated protein kinase 8 isoform X1 [K04440; EC 2.7.11.24]
* 111978139: mitogen-activated protein kinase 8 isoform X1 [K04440; EC 2.7.11.24]
* 111978569: mitogen-activated protein kinase 8 isoform X1 [K04440; EC 2.7.11.24]
* mapk10 (111981403): mitogen-activated protein kinase 10 isoform X1 [K04440; EC 2.7.11.24]
* 111950092: RAC-beta serine/threonine-protein kinase [K04456; EC 2.7.11.1]
* 111954329: RAC-alpha serine/threonine-protein kinase [K04456; EC 2.7.11.1]
* 111958430: RAC-gamma serine/threonine-protein kinase-like [K04456; EC 2.7.11.1]
* 111963228: RAC-alpha serine/threonine-protein kinase isoform X1 [K04456; EC 2.7.11.1]
* 111964418: RAC-beta serine/threonine-protein kinase [K04456; EC 2.7.11.1]
* akt3a (111968260): RAC-gamma serine/threonine-protein kinase [K04456; EC 2.7.11.1]
* 111968784: RAC-alpha serine/threonine-protein kinase [K04456; EC 2.7.11.1]
* 111972741: RAC-alpha serine/threonine-protein kinase isoform X1 [K04456; EC 2.7.11.1]
* 111982431: RAC-gamma serine/threonine-protein kinase [K04456; EC 2.7.11.1]
* akt2 (111982815): RAC-beta serine/threonine-protein kinase [K04456; EC 2.7.11.1]
* 112068897: RAC-beta serine/threonine-protein kinase [K04456; EC 2.7.11.1]
* 111950763: insulin [K04526]
* 111967220: insulin [K04526]
* 111981304: insulin [K04526]
* 111966425: bcl-2-like protein 1 [K04570]
* 111969046: bcl-2-like protein 1 [K04570]
* 111969874: bcl-2-like protein 1 [K04570]
* 111977217: bcl-2-like protein 1 isoform X1 [K04570]
* 111949774: ribosomal protein S6 kinase beta-1 [K04688; EC 2.7.11.1]
* 111951073: ribosomal protein S6 kinase beta-1 isoform X1 [K04688; EC 2.7.11.1]
* 111958210: ribosomal protein S6 kinase beta-1 [K04688; EC 2.7.11.1]
* 111958360: ribosomal protein S6 kinase beta-2 [K04688; EC 2.7.11.1]
* 111980213: ribosomal protein S6 kinase beta-1 isoform X1 [K04688; EC 2.7.11.1]
* 112071022: ribosomal protein S6 kinase beta-2-like isoform X1 [K04688; EC 2.7.11.1]
* cflar (112075049): CASP8 and FADD-like apoptosis regulator isoform X1 [K04724]
* itpr1 (111966193): inositol 1,4,5-trisphosphate receptor type 1 isoform X1 [K04958]
* 111969325: inositol 1,4,5-trisphosphate receptor type 1-like [K04958]
* 111969857: inositol 1,4,5-trisphosphate receptor type 1-like isoform X1 [K04958]
* 111970151: inositol 1,4,5-trisphosphate receptor type 1 isoform X1 [K04958]
* 111952526: insulin-like growth factor 1 receptor [K05087; EC 2.7.10.1]
* igf1r (111962390): insulin-like growth factor 1 receptor isoform X1 [K05087; EC 2.7.10.1]
* prkcda (111966617): protein kinase C delta type-like [K06068; EC 2.7.11.13]
* 111968570: protein kinase C delta type [K06068; EC 2.7.11.13]
* 111969929: protein kinase C delta type-like isoform X1 [K06068; EC 2.7.11.13]
* 111970102: protein kinase C delta type [K06068; EC 2.7.11.13]
* 111976661: 3-phosphoinositide-dependent protein kinase 1 [K06276; EC 2.7.11.1]
* 111977529: 3-phosphoinositide-dependent protein kinase 1 [K06276; EC 2.7.11.1]
* pdpk1a (111981817): 3-phosphoinositide-dependent protein kinase 1-like isoform X1 [K06276; EC 2.7.11.1]
* 112067753: 3-phosphoinositide-dependent protein kinase 1-like isoform X1 [K06276; EC 2.7.11.1]
* lamp1b (111959671): lysosome-associated membrane glycoprotein 1 [K06528]
* 111965866: lysosome-associated membrane glycoprotein 2 isoform X1 [K06528]
* lamp2 (111967618): lysosome-associated membrane glycoprotein 2 isoform X1 [K06528]
* 111980000: lysosome-associated membrane glycoprotein 1 [K06528]
* 112078666: lysosome-associated membrane glycoprotein 1-like [K06528]
* irs4b (111952012): insulin receptor substrate 2 [K07187]
* 111953604: insulin receptor substrate 2 [K07187]
* 111959252: insulin receptor substrate 2 [K07187]
* 111964378: insulin receptor substrate 2 [K07187]
* 111971054: insulin receptor substrate 2 [K07187]
* 111979234: insulin receptor substrate 2 [K07187]
* 112072034: insulin receptor substrate 2 [K07187]
* 111961799: 5'-AMP-activated protein kinase catalytic subunit alpha-1 [K07198; EC 2.7.11.31]
* 111963854: 5'-AMP-activated protein kinase catalytic subunit alpha-1 [K07198; EC 2.7.11.31]
* prkaa2 (111972285): 5'-AMP-activated protein kinase catalytic subunit alpha-2 isoform X1 [K07198; EC 2.7.11.31]
* 111976168: 5'-AMP-activated protein kinase catalytic subunit alpha-2-like isoform X1 [K07198; EC 2.7.11.31]
* 112068245: LOW QUALITY PROTEIN: serine/threonine-protein kinase mTOR-like [K07203; EC 2.7.11.1]
* rptor (111982470): regulatory-associated protein of mTOR [K07204]
* 112080951: regulatory associated protein of mTOR [K07204]
* 111961557: tuberous sclerosis 1 [K07206]
* 111964075: tuberous sclerosis 1 [K07206]
* tsc1a (111974703): hamartin isoform X1 [K07206]
* 111953960: Ras homolog enriched in brain [K07208]
* 111966742: Ras homolog enriched in brain [K07208]
* 111970088: Ras homolog enriched in brain [K07208]
* 111972164: Ras homolog enriched in brain [K07208]
* 112068573: Ras homolog enriched in brain [K07208]
* 111952830: serine/threonine-protein kinase STK11 isoform X1 [K07298; EC 2.7.11.1]
* 111956885: serine/threonine-protein kinase STK11 [K07298; EC 2.7.11.1]
* 111975623: serine/threonine-protein kinase STK11 [K07298; EC 2.7.11.1]
* 111979148: serine/threonine-protein kinase STK11 [K07298; EC 2.7.11.1]
* camkk2 (111961692): calcium/calmodulin-dependent protein kinase kinase 2 isoform X1 [K07359; EC 2.7.11.17]
* 111963963: calcium/calmodulin-dependent protein kinase kinase 2 isoform X1 [K07359; EC 2.7.11.17]
* 111952297: GTPase KRas [K07827]
* kras (111962485): GTPase KRas [K07827]
* zgc:55558 (112076192): GTPase KRas [K07827]
* rras2 (111969495): ras-related protein R-Ras2 [K07830]
* 111974115: LOW QUALITY PROTEIN: ras-related protein R-Ras2-like [K07830]
* 111953290: ras-related protein M-Ras isoform X1 [K07831]
* 111957488: ras-related protein Rab-7a [K07897; EC 3.6.5.2]
* 111961782: ras-related protein rab7 [K07897; EC 3.6.5.2]
* 111963888: ras-related protein Rab-7a [K07897; EC 3.6.5.2]
* 111966581: ras-related protein rab7 [K07897; EC 3.6.5.2]
* 111969921: ras-related protein Rab-7a isoform X1 [K07897; EC 3.6.5.2]
* 111970110: ras-related protein rab7 isoform X1 [K07897; EC 3.6.5.2]
* 112071683: ras-related protein rab7 [K07897; EC 3.6.5.2]
* rab39bb (111951944): ras-related protein Rab-39B [K07925]
* mlst8 (111967927): target of rapamycin complex subunit LST8 [K08266]
* 111949752: hypoxia-inducible factor 1-alpha [K08268]
* 111963342: hypoxia-inducible factor 1-alpha isoform X1 [K08268]
* hif1al2 (111964361): neuronal PAS domain-containing protein 3 [K08268]
* hif1ab (111968658): hypoxia-inducible factor 1-alpha [K08268]
* 111982824: hypoxia-inducible factor 1-alpha [K08268]
* 111960706: LOW QUALITY PROTEIN: serine/threonine-protein kinase ULK2-like [K08269; EC 2.7.11.1]
* 111982639: serine/threonine-protein kinase ULK2 isoform X1 [K08269; EC 2.7.11.1]
* 111951601: DNA-damage-inducible transcript 4 [K08270]
* ddit4 (112075464): DNA damage-inducible transcript 4 protein [K08270]
* 111969225: autophagy-related protein 13 isoform X1 [K08331]
* atg13 (111974011): autophagy-related protein 13 isoform X1 [K08331]
* becn1 (111977732): beclin [K08334]
* atg12 (111964835): ubiquitin-like protein ATG12 [K08336]
* atg7 (112078150): ubiquitin-like modifier-activating enzyme ATG7 [K08337]
* gabarapa (111950885): gamma-aminobutyric acid receptor-associated protein [K08341]
* gabarapl2 (111953112): gamma-aminobutyric acid receptor-associated protein-like 2 [K08341]
* 111954890: gamma-aminobutyric acid receptor-associated protein [K08341]
* 111958903: gamma-aminobutyric acid receptor-associated protein-like 1 [K08341]
* 111960323: gamma-aminobutyric acid receptor-associated protein [K08341]
* 112075337: gamma-aminobutyric acid receptor-associated protein-like 1 [K08341]
* 111951141: cysteine protease ATG4A [K08342; EC 3.4.22.-]
* 111964379: cysteine protease ATG4A-like isoform X1 [K08342; EC 3.4.22.-]
* atg4c (111975759): cysteine protease ATG4C [K08342; EC 3.4.22.-]
* 111981136: LOW QUALITY PROTEIN: cysteine protease ATG4D [K08342; EC 3.4.22.-]
* 112069615: LOW QUALITY PROTEIN: cysteine protease ATG4D-like [K08342; EC 3.4.22.-]
* 112070390: cysteine protease ATG4B-like [K08342; EC 3.4.22.-]
* atg4b (112074896): cysteine protease ATG4B-like [K08342; EC 3.4.22.-]
* 112077676: cysteine protease ATG4D-like [K08342; EC 3.4.22.-]
* atg3 (111981181): LOW QUALITY PROTEIN: ubiquitin-like-conjugating enzyme ATG3 [K08343]
* stx17 (112074568): syntaxin 17 [K08491]
* snap29 (112080398): synaptosomal-associated protein 29 [K08509]
* ubc (111963870): ubiquitin B/C [K08770]
* 111950279: death-associated protein kinase 2 isoform X1 [K08803; EC 2.7.11.1]
* 111955009: death-associated protein kinase 2 isoform X1 [K08803; EC 2.7.11.1]
* 111955937: death-associated protein kinase 2-like [K08803; EC 2.7.11.1]
* 111956725: death-associated protein kinase 3 [K08803; EC 2.7.11.1]
* 111965031: death-associated protein kinase 2-like isoform X1 [K08803; EC 2.7.11.1]
* dapk3 (111979729): death-associated protein kinase 3-like [K08803; EC 2.7.11.1]
* dapk1 (112073745): LOW QUALITY PROTEIN: death-associated protein kinase 1-like [K08803; EC 2.7.11.1]
* dapk2b (112076909): death-associated protein kinase 2-like [K08803; EC 2.7.11.1]
* map1lc3b (111962265): microtubule-associated proteins 1A/1B light chain 3B [K10435]
* map1lc3cl (111965944): microtubule-associated proteins 1A/1B light chain 3C [K10435]
* birc6 (111951839): LOW QUALITY PROTEIN: baculoviral IAP repeat-containing protein 6-like [K10586; EC 2.3.2.23]
* 111977543: baculoviral IAP repeat-containing protein 6 isoform X1 [K10586; EC 2.3.2.23]
* 111949578: high mobility group protein B1 [K10802]
* hmgb1a (111964455): high mobility group-T protein isoform X1 [K10802]
* 112078642: high mobility group-T protein [K10802]
* 111972993: LOW QUALITY PROTEIN: endophilin-B1-like [K11248]
* 111950155: insulin receptor substrate 1 [K16172]
* 111953930: insulin receptor substrate 1 [K16172]
* si:ch73-335l21.1 (111960107): insulin receptor substrate 1 [K16172]
* irs1 (111960647): insulin receptor substrate 1 isoform X1 [K16172]
* 111980351: insulin receptor substrate 1 [K16172]
* 112073326: proline-rich AKT1 substrate 1 [K16184]
* 112077631: proline-rich AKT1 substrate 1 [K16184]
* rraga (111981261): Ras-related GTP-binding protein A/B [K16185]
* 111955329: Ras-related GTP-binding protein C/D [K16186]
* rragca (111958733): Ras-related GTP-binding protein C/D [K16186]
* 111959140: Ras-related GTP-binding protein C/D [K16186]
* rragd (111968467): Ras-related GTP-binding protein C/D [K16186]
* 111962960: LOW QUALITY PROTEIN: eIF-2-alpha kinase GCN2-like [K16196; EC 2.7.11.1]
* eif2ak4 (111968770): eIF-2-alpha kinase GCN2 isoform X1 [K16196; EC 2.7.11.1]
* 111956524: RB1-inducible coiled-coil protein 1 isoform X1 [K17589]
* rb1cc1 (111978957): RB1-inducible coiled-coil protein 1 isoform X1 [K17589]
* 111949893: zinc finger FYVE domain-containing protein 1 [K17603]
* 111949898: zinc finger FYVE domain-containing protein 1 [K17603]
* zfyve1 (111968751): zinc finger FYVE domain-containing protein 1 isoform X1 [K17603]
* 111950627: immunoglobulin-binding protein 1 [K17606]
* igbp1 (111981019): immunoglobulin-binding protein 1 [K17606]
* atg10 (111963884): ubiquitin-like-conjugating enzyme ATG10 [K17888]
* atg16l1 (111982655): autophagy-related protein 16-1 [K17890]
* prkcq (111949731): LOW QUALITY PROTEIN: protein kinase C theta type [K18052; EC 2.7.11.13]
* 111951275: LOW QUALITY PROTEIN: protein kinase C theta type-like [K18052; EC 2.7.11.13]
* 111957547: myotubularin-related protein 3 isoform X1 [K18082; EC 3.1.3.48, 3.1.3.64, 3.1.3.95]
* 111975036: myotubularin-related protein 3 isoform X1 [K18082; EC 3.1.3.48, 3.1.3.64, 3.1.3.95]
* 111981628: LOW QUALITY PROTEIN: myotubularin-related protein 4-like [K18082; EC 3.1.3.48, 3.1.3.64, 3.1.3.95]
* 112072226: LOW QUALITY PROTEIN: myotubularin-related protein 4-like [K18082; EC 3.1.3.48, 3.1.3.64, 3.1.3.95]
* 111962102: myotubularin-related protein 14 isoform X1 [K18086; EC 3.1.3.64, 3.1.3.95]
* 111970754: myotubularin-related protein 14 [K18086; EC 3.1.3.64, 3.1.3.95]
* rubcn (111975589): run domain Beclin-1 interacting and cysteine-rich containing protein [K19330]
* 112069804: run domain Beclin-1 interacting and cysteine-rich containing protein [K19330]
* 111980786: autophagy-related protein 101 [K19730]
* vps11 (111981027): vacuolar protein sorting-associated protein 11 [K20179]
* 112073502: vacuolar protein sorting-associated protein 18 homolog [K20181]
* vps33a (111957891): vacuolar protein sorting-associated protein 33A [K20182]
* 111974751: vacuolar protein sorting-associated protein 33A [K20182]
* 111969876: DEP domain-containing mTOR-interacting protein [K20402]
* nrbf2b (112074071): nuclear receptor-binding factor 2 [K21246]
* 111969264: tumor protein p53-inducible nuclear protein 2-like [K21247]
* 111950699: UV radiation resistance-associated gene protein isoform X1 [K21249]
* tax1bp1a (111954763): tax1-binding protein 1 homolog A-like [K21347]
* ulk1a (111957844): serine/threonine-protein kinase ULK1 isoform X1 [K21357; EC 2.7.11.1]
* ulk1b (111961680): serine/threonine-protein kinase ULK1 isoform X1 [K21357; EC 2.7.11.1]
* 111964508: serine/threonine-protein kinase ULK1 [K21357; EC 2.7.11.1]
* 112074081: WD repeat and FYVE domain-containing protein 3 [K22262]
* 111960878: LOW QUALITY PROTEIN: WD repeat domain phosphoinositide-interacting protein 4-like [K22991]
* wdr45b (111967854): WD repeat domain phosphoinositide-interacting protein 3 isoform X1 [K22991]
* wdr41 (112075123): WD repeat-containing protein 41 [K23610]
* 112078826: guanine nucleotide exchange protein SMCR8 [K23611]
* epg5 (111973845): ectopic P granules protein 5 [K23883]
* 111959358: Golgi reassembly-stacking protein 2 isoform X1 [K26797]

The pathway described above: Autophagy - animal - Salvelinus sp. IW2-2015 (Arctic char)
KEGG pathway salp04140
Class: Cellular Processes > Transport and catabolism

Autophagy (or macroautophagy) is a cellular catabolic pathway involving in protein degradation, organelle turnover, and non-selective breakdown of cytoplasmic components, which is evolutionarily conserved among eukaryotes and exquisitely regulated. This progress initiates with production of the autophagosome, a double-membrane intracellular structure of reticular origin that engulfs cytoplasmic contents and ultimately fuses with lysosomes for cargo degradation. Autophagy is regulated in response to extra- or intracellular stress and signals such as starvation, growth factor deprivation and ER stress. Constitutive level of autophagy plays an important role in cellular homeostasis and maintains quality control of essential cellular components.
